Lipopolysaccharide Biosynthesis / Recycling in Chlamydia felis Fe C 56
Subsystem of EMBL GEMs Chlamydia felis Fe C 56, a genome-scale metabolic model of Chlamydia felis Fe C 56. It holds 15 reactions and 11 genes.
The model file names no subsystems; reactions are grouped by the subsystem or pathway that their identifiers have in BiGG, VMH, KEGG or MetaCyc, so a group may be only a fragment of its pathway.

1. 3-deoxy -D-manno-octulosonic -acid 8-phosphate synthase (KDOPS), EC 2.5.1.55
   D-Arabinose 5-phosphate + H2O + Phosphoenolpyruvate => 3-Deoxy-D-manno-octulosonate 8-phosphate + Phosphate  (cytosol)
   Genes: WP_011458530.1

2. 3-deoxy-manno-octulosonate-8-phosphatase (KDOPP), EC 3.1.3.45
   H2O + 3-Deoxy-D-manno-octulosonate 8-phosphate => 3-Deoxy-D-manno-2-octulosonate + Phosphate  (cytosol)

3. 3-deoxy-manno-octulosonate cytidylyltransferase (KDOCT2), EC 2.7.7.38
   CTP + 3-Deoxy-D-manno-2-octulosonate => CMP-3-deoxy-D-manno-octulosonate + Diphosphate  (cytosol)
   Genes: WP_011457960.1

4. 3-deoxy-D-manno-octulosonic acid transferase (MOAT), EC 2.4.99.12
   CMP-3-deoxy-D-manno-octulosonate + 2,3,2'3'-Tetrakis(beta-hydroxymyristoyl)-D-glucosaminyl-1,6-beta-D-glucosamine 1,4'-bisphosphate => CMP + H+ + KDO-lipid IV(A)  (cytosol)
   Genes: WP_011457944.1

5. 3-deoxy-D-manno-octulosonic acid transferase (MOAT2), EC 2.4.99.13
   CMP-3-deoxy-D-manno-octulosonate + KDO-lipid IV(A) => CMP + H+ + KDO(2)-lipid IV(A)  (cytosol)
   Genes: WP_011457944.1

6. Endotoxin Synthesis (lauroyl transferase) (EDTXS1), EC 2.3.1.241
   Dodecanoyl-ACP (n-C12:0ACP) + KDO(2)-lipid IV(A) => Acyl carrier protein + KDO(2)-lipid IV(A) with laurate  (cytosol)
   Genes: WP_011457890.1

7. UDP-N-acetylglucosamine acyltransferase (UAGAAT), EC 2.3.1.129
   (R)-3-Hydroxytetradecanoyl-[acyl-carrier protein] + UDP-N-acetyl-D-glucosamine <=> Acyl carrier protein + UDP-3-O-(3-hydroxytetradecanoyl)-N-acetylglucosamine  (cytosol)
   Genes: WP_011458461.1 or (WP_011458072.1 and WP_011458461.1)

8. UDP-3-O-acetylglucosamine deacetylase (UHGADA), EC 3.5.1.108
   H2O + UDP-3-O-(3-hydroxytetradecanoyl)-N-acetylglucosamine => Acetate + UDP-3-O-(3-hydroxytetradecanoyl)-D-glucosamine  (cytosol)
   Genes: WP_011458463.1

9. UDP-3-O-(3-hydroxymyristoyl)glucosamine acyltransferase (U23GAAT), EC 2.3.1.191
   (R)-3-Hydroxytetradecanoyl-[acyl-carrier protein] + UDP-3-O-(3-hydroxytetradecanoyl)-D-glucosamine => Acyl carrier protein + H+ + UDP-2,3-bis(3-hydroxytetradecanoyl)glucosamine  (cytosol)
   Genes: WP_011458079.1

10. Lipid A disaccaride synthase (LPADSS), EC 2.4.1.182
   2,3-Bis(3-hydroxytetradecanoyl)-beta-D-glucosaminyl 1-phosphate + UDP-2,3-bis(3-hydroxytetradecanoyl)glucosamine => H+ + Lipid A Disaccharide + UDP  (cytosol)
   Genes: WP_011457775.1

11. Tetraacyldisaccharide 4'kinase (TDSK), EC 2.7.1.130
   ATP + Lipid A Disaccharide => ADP + H+ + 2,3,2'3'-Tetrakis(beta-hydroxymyristoyl)-D-glucosaminyl-1,6-beta-D-glucosamine 1,4'-bisphosphate  (cytosol)
   Genes: WP_041468013.1

12. UDP-sugar hydrolase (USHD), EC 3.6.1.54
   H2O + UDP-2,3-bis(3-hydroxytetradecanoyl)glucosamine => 2 H+ + 2,3-Bis(3-hydroxytetradecanoyl)-beta-D-glucosaminyl 1-phosphate + UMP  (cytosol)

13. Endotoxin Synthesis (myristoyl transferase) (EDTXS2), EC 2.3.1.243
   KDO(2)-lipid IV(A) with laurate + Myristoyl-ACP (n-C14:0ACP) => Acyl carrier protein + KDO(2)-lipid (A)  (cytosol)

14. Lipid A transport via ABC system (periplasm) (LIPAabcpp)
   ATP [cytosol] + H2O [cytosol] + KDO(2)-lipid (A) [cytosol] => ADP [cytosol] + H+ [cytosol] + Phosphate [cytosol] + KDO(2)-lipid (A) [periplasm]
   Genes: WP_011458179.1

15. Lipid A transport via ABC system (periplasm to extracellular) (LIPAabctex)
   ATP [cytosol] + H2O [cytosol] + KDO(2)-lipid (A) [periplasm] => ADP [cytosol] + H+ [cytosol] + Phosphate [cytosol] + KDO(2)-lipid (A) [extracellular space]